Organism: Mycolicibacterium thermoresistibile ATCC 19527. Proteins placed by automatic annotation (unreviewed entries).

Sub-pathway: D-ribose 5-phosphate from beta-D-ribopyranose
Step 2 of 2: ribokinase (EC 2.7.1.15). Genes: rbsK (KEK_17118, G7CIW2)
  D-ribose + ATP = D-ribose 5-phosphate + ADP + H(+) [RHEA:13697]

Pathway: D-ribose degradation (carbohydrate metabolism) in Mycolicibacterium thermoresistibile ATCC 19527.
